Polypeptide chain elongation in Calidifontibacillus erzurumensis

Class: Protein biosynthesis. Proteins placed by automatic annotation (unreviewed entries).

Other members. Genes: efp (HR057_01210, A0A8J8GDQ1)
